Protoheme biosynthesis in Endocarpon pusillum

Class: Porphyrin-containing compound metabolism. Proteins placed by automatic annotation (unreviewed entries).

Sub-pathway: protoheme from protoporphyrin-IX
Step 1 of 1: protoporphyrin ferrochelatase (EC 4.98.1.1). Genes: GJ744_004842 (A0A8H7ANI9)
  heme b + 2 H(+) = protoporphyrin IX + Fe(2+) [RHEA:22584]
